One subsystem of AGORA2 Lachnospiraceae nov ERR1022480, a genome-scale metabolic model of Lachnospiraceae nov ERR1022480, version 2.01: 30 reactions and 16 genes.
Reactions are grouped by the subsystem they have in other AGORA2 strains.

1. Cobinamide adenyltransferase, EC 2.5.1.17
   ATP + Cobinamide + H+ <=> Adenosyl cobinamide + triphosphate(5-)  (cytoplasm)
   Genes: ERR1022480.contigs.RAST.CDS.941
   MetaNetX MNXR81868

2. adenosylcobinamide amidohydrolase, EC 3.5.1.90
   adenosyl-cobyric acid + 1-Aminopropan-2-ol <=> Adenosyl cobinamide + H2O  (cytoplasm)
   Genes: ERR1022480.contigs.RAST.CDS.372
   MetaNetX MNXR81558

3. Adenosyl cobinamide kinase, EC 2.7.1.156
   Adenosyl cobinamide + ATP => Adenosyl cobinamide phosphate + ADP + H+  (cytoplasm)
   Genes: ERR1022480.contigs.RAST.CDS.1172
   MetaNetX MNXR81559

4. Adenosyl cobinamide phosphate guanyltransferase, EC 2.7.1.156
   Adenosyl cobinamide phosphate + GTP + H+ => Adenosine-GDP-cobinamide + Diphosphate  (cytoplasm)
   Genes: ERR1022480.contigs.RAST.CDS.1172
   MetaNetX MNXR356

5. Adenosylcobalamin 5-phosphate synthase, EC 3.1.3.73
   Adenosine-GDP-cobinamide + N1-(alpha-D-ribosyl)-5,6-dimethylbenzimidazole => Adenosylcobalamin + GMP + H+  (cytoplasm)
   Genes: ERR1022480.contigs.RAST.CDS.2029
   MetaNetX MNXR81563

6. Adenosyl cobinamide kinase (GTP), EC 2.7.1.156
   Adenosyl cobinamide + GTP => Adenosyl cobinamide phosphate + GDP + H+  (cytoplasm)
   Genes: ERR1022480.contigs.RAST.CDS.1172
   MetaNetX MNXR85460

7. NADH cobIIalamin oxidoreductase, EC 1.16.1.4
   2 Cob(I)alamin + H+ + NAD+ <=> 2 Cob(II)alamin + NADH  (cytoplasm)
   Genes: ERR1022480.contigs.RAST.CDS.2699
   MetaNetX MNXR84736

8. precorrin-6A reductase, EC 1.3.1.54
   cobalt-precorrin 6 + H+ + NADPH => cobalt-dihydro-precorrin 6 + NADP+  (cytoplasm)
   Genes: ERR1022480.contigs.RAST.CDS.2022
   MetaNetX MNXR82030

9. precorrin-6Y C5,15-methyltransferase (decarboxylating), EC 2.1.1.132
   2 S-Adenosyl-L-methionine + cobalt-dihydro-precorrin 6 => 2 S-Adenosyl-L-homocysteine + CO2 + cobalt-precorrin 8 + H+  (cytoplasm)
   Genes: ERR1022480.contigs.RAST.CDS.2025
   MetaNetX MNXR71639

10. precorrin-8X methylmutase, EC 5.4.1.2
   cobalt-precorrin 8 <=> Cobyrinate  (cytoplasm)
   Genes: ERR1022480.contigs.RAST.CDS.2027
   MetaNetX MNXR82041

11. Oxygen Independent coproporphyrinogen-III oxidase, EC 1.3.99.22
   2 S-Adenosyl-L-methionine + Coproporphyrinogen III => 2 CO2 + 2 5-Deoxyadenosine + 2 L-methionine + Protoporphyrinogen IX  (cytoplasm)
   MetaNetX MNXR1273

12. cob(I)yrinic acid a,c-diamide adenosyltransferase, EC 2.5.1.17
   ATP + Cob(I)yrinate a,c diamide + H+ => Adenosyl cobyrinate diamide + triphosphate(5-)  (cytoplasm)
   Genes: ERR1022480.contigs.RAST.CDS.941
   MetaNetX MNXR82082

13. adenosylcobyric acid synthase (glutamine-hydrolysing), EC 6.3.5.10
   Adenosyl cobyrinate diamide + 4 ATP + 4 L-glutamine + 4 H2O => adenosyl-cobyric acid + 4 ADP + 4 L-glutamate + 4 H+ + 4 phosphate  (cytoplasm)
   Genes: ERR1022480.contigs.RAST.CDS.2018
   MetaNetX MNXR81554

14. adenosylcobinamide-phosphate synthase, EC 6.3.1.10
   adenosyl-cobyric acid + 1-Aminopropan-2-ol + ATP => Adenosyl cobinamide + ADP + H+ + phosphate  (cytoplasm)
   Genes: ERR1022480.contigs.RAST.CDS.2020
   MetaNetX MNXR81553

15. adenosylcobinamide-phosphate synthase, EC 6.3.1.10
   adenosyl-cobyric acid + D-1-Aminopropan-2-ol O-phosphate + ATP => Adenosyl cobinamide phosphate + ADP + H+ + phosphate  (cytoplasm)
   Genes: ERR1022480.contigs.RAST.CDS.2020
   MetaNetX MNXR469

16. precorrin-3B C17-methyltransferase, EC 2.1.1.131
   S-Adenosyl-L-methionine + Precorrin 3B => S-Adenosyl-L-homocysteine + 3 H+ + Precorrin 4  (cytoplasm)
   Genes: ERR1022480.contigs.RAST.CDS.2031
   MetaNetX MNXR4114

17. precorrin-4 C11-methyltransferase, EC 2.1.1.133
   S-Adenosyl-L-methionine + Precorrin 4 => S-Adenosyl-L-homocysteine + H+ + Precorrin 5  (cytoplasm)
   Genes: ERR1022480.contigs.RAST.CDS.2033
   MetaNetX MNXR4113

18. precorrin-6A reductase, EC 1.3.1.54
   H+ + NADPH + Precorrin 6A => NADP+ + Precorrin 6B  (cytoplasm)
   Genes: ERR1022480.contigs.RAST.CDS.2022
   MetaNetX MNXR83575

19. precorrin-6Y C5,15-methyltransferase (decarboxylating), EC 2.1.1.132
   2 S-Adenosyl-L-methionine + Precorrin 6B => 2 S-Adenosyl-L-homocysteine + CO2 + 2 H+ + Precorrin 8  (cytoplasm)
   Genes: ERR1022480.contigs.RAST.CDS.2025 or ERR1022480.contigs.RAST.CDS.2025
   MetaNetX MNXR82040

20. precorrin-8X methylmutase, EC 5.4.1.2
   H+ + Precorrin 8 => Hydrogenobyrinate  (cytoplasm)
   Genes: ERR1022480.contigs.RAST.CDS.2027
   MetaNetX MNXR83577

21. alpha-ribazole 5-phosphate phosphatase, EC 3.1.3.-
   N1-(5-Phospho-alpha-D-ribosyl)-5,6-dimethylbenzimidazole + H2O => phosphate + N1-(alpha-D-ribosyl)-5,6-dimethylbenzimidazole  (cytoplasm)
   Genes: ERR1022480.contigs.RAST.CDS.2903
   MetaNetX MNXR4671

22. threonine-phosphate decarboxylase, EC 4.1.1.81
   H+ + L-Threonine O-3-phosphate => D-1-Aminopropan-2-ol O-phosphate + CO2  (cytoplasm)
   Genes: ERR1022480.contigs.RAST.CDS.2019
   MetaNetX MNXR5061

23. uroporphyrinogen methyltransferase, EC 2.1.1.107
   2 S-Adenosyl-L-methionine + Uroporphyrinogen III => 2 S-Adenosyl-L-homocysteine + dihydrosirohydrochlorin + H+  (cytoplasm)
   MetaNetX MNXR5286

24. precorrin-2 C20-methyltransferase, EC 2.1.1.130
   S-Adenosyl-L-methionine + dihydrosirohydrochlorin => S-Adenosyl-L-homocysteine + H+ + Precorrin 3 A  (cytoplasm)
   Genes: ERR1022480.contigs.RAST.CDS.2023
   MetaNetX MNXR4115

25. sirohydrochlorin dehydrogenase (NAD), EC 1.3.1.76, 2.1.1.107
   dihydrosirohydrochlorin + NAD+ => H+ + NADH + sirohydrochlorin  (cytoplasm)
   MetaNetX MNXR69898

26. sirohydrochlorin cobaltochelatase, irreversible, EC 4.99.1.3
   Co2+ + sirohydrochlorin => cobalt-precorrin 2 + H+  (cytoplasm)
   Genes: ERR1022480.contigs.RAST.CDS.2024
   MetaNetX MNXR85382

27. precorrin-2 C20-methyltransferase, EC 2.1.1.130
   S-Adenosyl-L-methionine + cobalt-precorrin 2 => S-Adenosyl-L-homocysteine + cobalt-precorrin 3 + H+  (cytoplasm)
   Genes: ERR1022480.contigs.RAST.CDS.2023
   MetaNetX MNXR82029

28. precorrin-3B C17-methyltransferase, EC 2.1.1.131
   S-Adenosyl-L-methionine + cobalt-precorrin 3 => S-Adenosyl-L-homocysteine + cobalt-precorrin 4  (cytoplasm)
   Genes: ERR1022480.contigs.RAST.CDS.2031
   MetaNetX MNXR68567

29. precorrin-4 C11-methyltransferase, EC 2.1.1.133
   S-Adenosyl-L-methionine + cobalt-precorrin 4 => S-Adenosyl-L-homocysteine + cobalt-precorrin 5 + H+  (cytoplasm)
   Genes: ERR1022480.contigs.RAST.CDS.2033
   MetaNetX MNXR68568

30. sirohydrochlorin ferrochelatase, EC 2.1.1.107, 1.3.1.76, 4.99.1.4
   Fe2+ + sirohydrochlorin => 3 H+ + Siroheme  (cytoplasm)
   Genes: ERR1022480.contigs.RAST.CDS.2024
   MetaNetX MNXR69900

Subsystem: Vitamin B12 metabolism